Protoporphyrin-IX biosynthesis in Sulfuritortus calidifontis

Class: Porphyrin-containing compound metabolism. Proteins placed by automatic annotation (unreviewed entries).

Sub-pathway: 5-aminolevulinate from L-glutamyl-tRNA(Glu)
Step 1 of 2: glutamyl-tRNA reductase (EC 1.2.1.70). Genes: hemA (EDC61_10210, A0A4R3JXI5)
  (S)-4-amino-5-oxopentanoate + tRNA(Glu) + NADP(+) = L-glutamyl-tRNA(Glu) + NADPH + H(+) [RHEA:12344]
Step 2 of 2: glutamate-1-semialdehyde 2,1-aminomutase (EC 5.4.3.8). Genes: hemL (EDC61_11228, A0A4R3JTU7)
  (S)-4-amino-5-oxopentanoate = 5-aminolevulinate [RHEA:14265]

Sub-pathway: coproporphyrinogen-III from 5-aminolevulinate
Step 1 of 4: porphobilinogen synthase (EC 4.2.1.24). Genes: EDC61_11232 (A0A4R3JTV9)
  2 5-aminolevulinate = porphobilinogen + 2 H2O + H(+) [RHEA:24064]
Step 2 of 4: hydroxymethylbilane synthase (EC 2.5.1.61). Genes: hemC (EDC61_102132, A0A4R3JXU2)
  4 porphobilinogen + H2O = hydroxymethylbilane + 4 NH4(+) [RHEA:13185]
Step 3 of 4: uroporphyrinogen-III synthase (EC 4.2.1.75). Genes: EDC61_102133 (A0A4R3JY49)
  hydroxymethylbilane = uroporphyrinogen III + H2O [RHEA:18965]
Step 4 of 4: uroporphyrinogen decarboxylase (EC 4.1.1.37). Genes: hemE (EDC61_10653, A0A4R3JVP8)
  uroporphyrinogen III + 4 H(+) = coproporphyrinogen III + 4 CO2 [RHEA:19865]

Sub-pathway: protoporphyrinogen-IX from coproporphyrinogen-III (AdoMet route)
Step 1 of 1: coproporphyrinogen dehydrogenase (EC 1.3.98.3). Genes: EDC61_102101 (A0A4R3K0D4)
  coproporphyrinogen III + 2 S-adenosyl-L-methionine = protoporphyrinogen IX + 2 5'-deoxyadenosine + 2 L-methionine + 2 CO2 [RHEA:15425]

Sub-pathway: protoporphyrinogen-IX from coproporphyrinogen-III (O2 route)
Step 1 of 1: coproporphyrinogen oxidase (EC 1.3.3.3). Genes: hemF (EDC61_10212, A0A4R3JXS8)
  coproporphyrinogen III + O2 + 2 H(+) = protoporphyrinogen IX + 2 CO2 + 2 H2O [RHEA:18257]
